Photosynthesis > photophosphorylation > photosystem II > photosynthetic acclimation > thylakoid grana stacking > regulatory factor (RIQ)
Cenchrus purpureus, MapMan bin assignment (PLAZA 5.0)

Identifier: 1.1.1.5.4.1
Parent bin: Photosynthesis > photophosphorylation > photosystem II > photosynthetic acclimation > thylakoid grana stacking

Genes assigned to this bin (4):
GWHGAORA014215 GWHGAORA014291 GWHGAORA032581 GWHGAORA043773
